Organism: Zoysia japonica ssp. nagirizaki
Source: MapMan bin assignment (PLAZA 5.0)

Genes assigned to this bin (2):
- Zjn_sc00002.1.g16850.1.sm.mkhc
- Zjn_sc00003.1.g14720.1.am.mkhc

MapMan bin: Protein homeostasis > ubiquitin-proteasome system > ubiquitin-fold protein deconjugation > RUB deconjugation > COP9 signalosome complex > component CSN1
Identifier: 19.2.3.3.1.1
Parent bin: Protein homeostasis > ubiquitin-proteasome system > ubiquitin-fold protein deconjugation > RUB deconjugation > COP9 signalosome complex
